# Purine metabolism - Bartonella bacilliformis
KEGG pathway bbk00230
Organism: Bartonella bacilliformis (Prokaryotes > Bacteria > Alphaproteobacteria > Bartonella)
Projected from a reference pathway through KEGG orthologs, so not all of it need apply to this organism.
Class: Metabolism > Nucleotide metabolism

De novo purine biosynthesis, PRPP + glutamine => IMP (module M00048, complete in this genome):
1) 5-Phospho-alpha-D-ribose 1-diphosphate + L-Glutamine => 5-Phosphoribosylamine. 5-Phosphoribosylamine + Diphosphate + L-Glutamate <=> L-Glutamine + 5-Phospho-alpha-D-ribose 1-diphosphate + H2O (R01072, EC 2.4.2.14). Catalysed by amidophosphoribosyltransferase: cvpA1 (BARBAKC583_0486).
2) 5-Phosphoribosylamine => 5'-Phosphoribosylglycinamide. ATP + 5-Phosphoribosylamine + Glycine <=> ADP + Orthophosphate + 5'-Phosphoribosylglycinamide (R04144, EC 6.3.4.13). Catalysed by phosphoribosylamine---glycine ligase: purD (BARBAKC583_0392).
3) 5'-Phosphoribosylglycinamide => 5'-Phosphoribosyl-N-formylglycinamide. 10-Formyltetrahydrofolate + 5'-Phosphoribosylglycinamide <=> Tetrahydrofolate + 5'-Phosphoribosyl-N-formylglycinamide (R04325, EC 2.1.2.2). Catalysed by phosphoribosylglycinamide formyltransferase 1: purN (BARBAKC583_0764).
4) 5'-Phosphoribosyl-N-formylglycinamide => 2-(Formamido)-N1-(5'-phosphoribosyl)acetamidine. ATP + 5'-Phosphoribosyl-N-formylglycinamide + L-Glutamine + H2O <=> ADP + Orthophosphate + 2-(Formamido)-N1-(5'-phosphoribosyl)acetamidine + L-Glutamate (R04463, EC 6.3.5.3). Catalysed by phosphoribosylformylglycinamidine synthase subunit PurS: purS (BARBAKC583_0860); phosphoribosylformylglycinamidine synthase subunit PurQ / glutaminase: purQ (BARBAKC583_0861); phosphoribosylformylglycinamidine synthase subunit PurL: purL (BARBAKC583_0863).
5) 2-(Formamido)-N1-(5'-phosphoribosyl)acetamidine => Aminoimidazole ribotide. ATP + 2-(Formamido)-N1-(5'-phosphoribosyl)acetamidine <=> ADP + Orthophosphate + Aminoimidazole ribotide (R04208, EC 6.3.3.1). Catalysed by phosphoribosylformylglycinamidine cyclo-ligase: purM (BARBAKC583_0765).
6) Aminoimidazole ribotide => 5-Carboxyamino-1-(5-phospho-D-ribosyl)imidazole. ATP + Aminoimidazole ribotide + HCO3- <=> ADP + Orthophosphate + 5-Carboxyamino-1-(5-phospho-D-ribosyl)imidazole (R07404, EC 6.3.4.18). Catalysed by 5-(carboxyamino)imidazole ribonucleotide synthase: purK (BARBAKC583_0208).
7) 5-Carboxyamino-1-(5-phospho-D-ribosyl)imidazole <=> 1-(5-Phospho-D-ribosyl)-5-amino-4-imidazolecarboxylate (R07405, EC 5.4.99.18). Catalysed by 5-(carboxyamino)imidazole ribonucleotide mutase: purE (BARBAKC583_0209).
8) 1-(5-Phospho-D-ribosyl)-5-amino-4-imidazolecarboxylate <=> 1-(5'-Phosphoribosyl)-5-amino-4-(N-succinocarboxamide)-imidazole. ATP + 1-(5-Phospho-D-ribosyl)-5-amino-4-imidazolecarboxylate + L-Aspartate <=> ADP + Orthophosphate + 1-(5'-Phosphoribosyl)-5-amino-4-(N-succinocarboxamide)-imidazole (R04591, EC 6.3.2.6). Catalysed by phosphoribosylaminoimidazole-succinocarboxamide synthase: purC (BARBAKC583_0859).
9) 1-(5'-Phosphoribosyl)-5-amino-4-(N-succinocarboxamide)-imidazole <=> 1-(5'-Phosphoribosyl)-5-amino-4-imidazolecarboxamide. 1-(5'-Phosphoribosyl)-5-amino-4-(N-succinocarboxamide)-imidazole <=> Fumarate + 1-(5'-Phosphoribosyl)-5-amino-4-imidazolecarboxamide (R04559, EC 4.3.2.2). Catalysed by adenylosuccinate lyase: purB (BARBAKC583_0857).
10) 1-(5'-Phosphoribosyl)-5-amino-4-imidazolecarboxamide => 1-(5'-Phosphoribosyl)-5-formamido-4-imidazolecarboxamide. 10-Formyltetrahydrofolate + 1-(5'-Phosphoribosyl)-5-amino-4-imidazolecarboxamide <=> Tetrahydrofolate + 1-(5'-Phosphoribosyl)-5-formamido-4-imidazolecarboxamide (R04560, EC 2.1.2.3). Catalysed by phosphoribosylaminoimidazolecarboxamide formyltransferase / IMP cyclohydrolase: purH (BARBAKC583_0074).
11) 1-(5'-Phosphoribosyl)-5-formamido-4-imidazolecarboxamide <=> IMP. IMP + H2O <=> 1-(5'-Phosphoribosyl)-5-formamido-4-imidazolecarboxamide (R01127, EC 3.5.4.10). Catalysed by phosphoribosylaminoimidazolecarboxamide formyltransferase / IMP cyclohydrolase: purH.

Guanine ribonucleotide biosynthesis, IMP => GDP,GTP (module M00050, complete in this genome):
1) IMP => Xanthosine 5'-phosphate. IMP + NAD+ + H2O <=> Xanthosine 5'-phosphate + NADH + H+ (R01130, EC 1.1.1.205). Catalysed by IMP dehydrogenase: guaB (BARBAKC583_0341).
2) Xanthosine 5'-phosphate => GMP. ATP + Xanthosine 5'-phosphate + Ammonia <=> AMP + Diphosphate + GMP (R01230, EC 6.3.5.2). Catalysed by GMP synthase (glutamine-hydrolysing): BARBAKC583_0065, guaA (BARBAKC583_0344). Alternatively: ATP + Xanthosine 5'-phosphate + L-Glutamine + H2O <=> AMP + Diphosphate + GMP + L-Glutamate (R01231, EC 6.3.5.2). Catalysed by GMP synthase (glutamine-hydrolysing): BARBAKC583_0065, guaA.
3) GMP <=> GDP. ATP + GMP <=> ADP + GDP (R00332, EC 2.7.4.8). Catalysed by guanylate kinase: BARBAKC583_0502.
4) GDP <=> GTP. ATP + GDP <=> ADP + GTP (R00330, EC 2.7.4.6). Catalysed by nucleoside-diphosphate kinase: ndk (BARBAKC583_0514).

Adenine ribonucleotide biosynthesis, IMP => ADP,ATP (module M00049, complete in this genome):
1) IMP => N6-(1,2-Dicarboxyethyl)-AMP. GTP + IMP + L-Aspartate <=> GDP + Orthophosphate + N6-(1,2-Dicarboxyethyl)-AMP (R01135, EC 6.3.4.4). Catalysed by adenylosuccinate synthase: purA (BARBAKC583_0285).
2) N6-(1,2-Dicarboxyethyl)-AMP => AMP. N6-(1,2-Dicarboxyethyl)-AMP <=> Fumarate + AMP (R01083, EC 4.3.2.2). Catalysed by adenylosuccinate lyase: purB.
3) AMP <=> ADP. ATP + AMP <=> 2 ADP (R00127, EC 2.7.4.3). Catalysed by adenylate kinase: adk (BARBAKC583_0719).
4) ADP <=> ATP. ATP + NDP <=> ADP + Nucleoside triphosphate (R00331, EC 2.7.4.6). Catalysed by nucleoside-diphosphate kinase: ndk.

Deoxyribonucleotide biosynthesis, ADP/GDP/CDP/UDP => dATP/dGTP/dCTP/dUTP (module M00053, complete in this genome):
1) ADP => dADP. dADP + Thioredoxin disulfide + H2O <=> Thioredoxin + ADP (R02017, EC 1.17.4.1). Catalysed by ribonucleoside-diphosphate reductase alpha chain: nrdE (BARBAKC583_0356); ribonucleoside-diphosphate reductase beta chain: nrdF (BARBAKC583_0358).
2) dADP <=> dATP. ATP + dADP <=> ADP + dATP (R01137, EC 2.7.4.6). Catalysed by nucleoside-diphosphate kinase: ndk.
3) New starting compound: GDP => dGDP. dGDP + Thioredoxin disulfide + H2O <=> GDP + Thioredoxin (R02019, EC 1.17.4.1). Catalysed by ribonucleoside-diphosphate reductase alpha chain: nrdE; ribonucleoside-diphosphate reductase beta chain: nrdF.
4) dGDP <=> dGTP. ATP + dGDP <=> ADP + dGTP (R01857, EC 2.7.4.6). Catalysed by nucleoside-diphosphate kinase: ndk.
5) New starting compound: CDP => dCDP. dCDP + Thioredoxin disulfide + H2O <=> Thioredoxin + CDP (R02024, EC 1.17.4.1). Catalysed by ribonucleoside-diphosphate reductase alpha chain: nrdE; ribonucleoside-diphosphate reductase beta chain: nrdF.
6) dCDP => dCTP. ATP + dCDP <=> ADP + dCTP (R02326, EC 2.7.4.6). Catalysed by nucleoside-diphosphate kinase: ndk.
7) New starting compound: UDP => dUDP. dUDP + Thioredoxin disulfide + H2O <=> Thioredoxin + UDP (R02018, EC 1.17.4.1). Catalysed by ribonucleoside-diphosphate reductase alpha chain: nrdE; ribonucleoside-diphosphate reductase beta chain: nrdF.
8) dUDP => dUTP. ATP + dUDP <=> ADP + dUTP (R02331, EC 2.7.4.6). Catalysed by nucleoside-diphosphate kinase: ndk.

Further reactions:
  Adenosine => Inosine. Adenosine + H2O <=> Inosine + Ammonia (R01560, EC 3.5.4.4). Catalysed by purine-nucleoside/S-methyl-5'-thioadenosine phosphorylase / adenosine deaminase: BARBAKC583_0996.
  Inosine <=> Hypoxanthine. Inosine + Orthophosphate <=> Hypoxanthine + alpha-D-Ribose 1-phosphate (R01863, EC 2.4.2.1). Catalysed by purine-nucleoside/S-methyl-5'-thioadenosine phosphorylase / adenosine deaminase: BARBAKC583_0996.
  Guanosine <=> Guanine. Guanosine + Orthophosphate <=> Guanine + alpha-D-Ribose 1-phosphate (R02147, EC 2.4.2.1). Catalysed by purine-nucleoside/S-methyl-5'-thioadenosine phosphorylase / adenosine deaminase: BARBAKC583_0996.
  D-Ribose 5-phosphate => 5-Phospho-alpha-D-ribose 1-diphosphate. ATP + D-Ribose 5-phosphate <=> AMP + 5-Phospho-alpha-D-ribose 1-diphosphate (R01049, EC 2.7.6.1). Catalysed by ribose-phosphate pyrophosphokinase: prs (BARBAKC583_0998).
  dAMP <=> dADP. ATP + dAMP <=> ADP + dADP (R01547, EC 2.7.4.3). Catalysed by adenylate kinase: adk.
  Adenosine <=> Adenine. Adenosine + Orthophosphate <=> Adenine + alpha-D-Ribose 1-phosphate (R01561, EC 2.4.2.1). Catalysed by purine-nucleoside/S-methyl-5'-thioadenosine phosphorylase / adenosine deaminase: BARBAKC583_0996.
  dGTP => dGMP. dGTP + H2O <=> dGMP + Diphosphate (R01855, EC 3.6.1.-). Catalysed by XTP/dITP diphosphohydrolase: rdgB (BARBAKC583_1336).
  dGMP <=> dGDP. ATP + dGMP <=> ADP + dGDP (R02090, EC 2.7.4.8). Catalysed by guanylate kinase: BARBAKC583_0502.
  N6-Succino-2-amino-2'-deoxyadenylate => dZMP. N6-Succino-2-amino-2'-deoxyadenylate <=> dZMP + Fumarate (R12851, EC 4.3.2.2). Catalysed by adenylosuccinate lyase: purB.
  dZMP => dZDP. dZMP + ATP <=> dZDP + ADP (R12852, EC 2.7.4.8). Catalysed by guanylate kinase: BARBAKC583_0502.
  dZDP => dZTP. dZDP + ATP <=> dZTP + ADP (R12853, EC 2.7.4.6). Catalysed by nucleoside-diphosphate kinase: ndk.
  dGTP => Deoxyguanosine. dGTP + H2O <=> Deoxyguanosine + Triphosphate (R01856, EC 3.1.5.1). Catalysed by dGTPase: BARBAKC583_0750.
  GTP => Guanosine 3'-diphosphate 5'-triphosphate. ATP + GTP <=> AMP + Guanosine 3'-diphosphate 5'-triphosphate (R00429, EC 2.7.6.5). Catalysed by GTP diphosphokinase / guanosine-3',5'-bis(diphosphate) 3'-diphosphatase: relA (BARBAKC583_0468).
  Guanosine 3',5'-bis(diphosphate) <=> GDP. Guanosine 3',5'-bis(diphosphate) + H2O <=> GDP + Diphosphate (R00336, EC 3.1.7.2). Catalysed by GTP diphosphokinase / guanosine-3',5'-bis(diphosphate) 3'-diphosphatase: relA.
  IDP <=> ITP. ATP + IDP <=> ADP + ITP (R00722, EC 2.7.4.6). Catalysed by nucleoside-diphosphate kinase: ndk.
  ITP => IMP. ITP + H2O <=> IMP + Diphosphate (R00720, EC 3.6.1.66). Catalysed by XTP/dITP diphosphohydrolase: rdgB.
  alpha-D-Ribose 1-phosphate <=> D-Ribose 5-phosphate (R01057, EC 5.4.2.2). Catalysed by phosphoglucomutase: BARBAKC583_1175.
  XTP => Xanthosine 5'-phosphate. XTP + H2O <=> Xanthosine 5'-phosphate + Diphosphate (R02720, EC 3.6.1.66). Catalysed by XTP/dITP diphosphohydrolase: rdgB.
  dIDP <=> dITP. ATP + dIDP <=> ADP + dITP (R03530, EC 2.7.4.6). Catalysed by nucleoside-diphosphate kinase: ndk.
  dITP => 2'-Deoxyinosine 5'-phosphate. dITP + H2O <=> 2'-Deoxyinosine 5'-phosphate + Diphosphate (R03531, EC 3.6.1.66). Catalysed by XTP/dITP diphosphohydrolase: rdgB.
  2',3'-Cyclic AMP => 3'-AMP. 2',3'-Cyclic AMP + H2O <=> 3'-AMP (R03537, EC 3.1.4.16). Catalysed by 2',3'-cyclic-nucleotide 2'-phosphodiesterase: BARBAKC583_0202.
  2',3'-Cyclic GMP => Guanosine 3'-phosphate. 2',3'-Cyclic GMP + H2O <=> Guanosine 3'-phosphate (R05135, EC 3.1.4.16). Catalysed by 2',3'-cyclic-nucleotide 2'-phosphodiesterase: BARBAKC583_0202.

Modules complete in this genome:
  De novo purine biosynthesis, PRPP + glutamine => IMP (M00048)
  Adenine ribonucleotide biosynthesis, IMP => ADP,ATP (M00049)
  Guanine ribonucleotide biosynthesis, IMP => GDP,GTP (M00050)
  Deoxyribonucleotide biosynthesis, ADP/GDP/CDP/UDP => dATP/dGTP/dCTP/dUTP (M00053)
  PRPP biosynthesis, ribose-5P => PRPP (M00005)
